5-methoxycarbonylmethyl-2-thiouridine-tRNA biosynthesis in Fonticula alba

Class: tRNA modification. Proteins placed by automatic annotation (unreviewed entries).

Other members. Genes: H696_05639 (A0A058Z1A5), H696_05215 (A0A058Z2D2), H696_04964 (A0A058Z418), H696_01024 (A0A058ZCD6), H696_02119 (A0A058ZCK4), H696_01278 (A0A058ZD53), H696_00679 (A0A058ZGN7)
